1,6-anhydro-N-acetylmuramate degradation in Aeromonas diversa CDC 2478-85

Class: Amino-sugar metabolism. Proteins placed by automatic annotation (unreviewed entries).

Member: anhydro-N-acetylmuramic acid kinase (EC 2.7.1.170). Genes: anmK (G114_04731, N9U3U9)
  1,6-anhydro-N-acetyl-beta-muramate + ATP + H2O = N-acetyl-D-muramate 6-phosphate + ADP + H(+) [RHEA:24952]
